methylsalicylate biosynthesis

Organism: Trifolium pratense
Source: RedcloverCyc enzyme list, placed on PMN pathways by enzyme name (computationally predicted pathway/genome database)

Reaction steps:
1. S-adenosyl-L-methionine + salicylate => methylsalicylate + S-adenosyl-L-homocysteine (EC 2.1.1.274; RXN-6723)
   enzyme: salicylate 1-O-methyltransferase, encoded by TP57577_TGAC_V2_GENE9339, TP57577_TGAC_V2_GENE22659, TP57577_TGAC_V2_GENE22660, TP57577_TGAC_V2_GENE22662, TP57577_TGAC_V2_GENE22663, TP57577_TGAC_V2_GENE22664, TP57577_TGAC_V2_GENE27070, TP57577_TGAC_V2_GENE25345, TP57577_TGAC_V2_GENE38576, TP57577_TGAC_V2_GENE17650, TP57577_TGAC_V2_GENE29519, TP57577_TGAC_V2_GENE23934, TP57577_TGAC_V2_GENE2357, TP57577_TGAC_V2_GENE18462, TP57577_TGAC_V2_GENE36633, TP57577_TGAC_V2_GENE14229, TP57577_TGAC_V2_GENE36006, TP57577_TGAC_V2_GENE21522, TP57577_TGAC_V2_GENE21525, TP57577_TGAC_V2_GENE20225, TP57577_TGAC_V2_GENE7435, TP57577_TGAC_V2_GENE16863

Genes (22): TP57577_TGAC_V2_GENE9339, TP57577_TGAC_V2_GENE22659, TP57577_TGAC_V2_GENE22660, TP57577_TGAC_V2_GENE22662, TP57577_TGAC_V2_GENE22663, TP57577_TGAC_V2_GENE22664, TP57577_TGAC_V2_GENE27070, TP57577_TGAC_V2_GENE25345, TP57577_TGAC_V2_GENE38576, TP57577_TGAC_V2_GENE17650, TP57577_TGAC_V2_GENE29519, TP57577_TGAC_V2_GENE23934, TP57577_TGAC_V2_GENE2357, TP57577_TGAC_V2_GENE18462, TP57577_TGAC_V2_GENE36633, TP57577_TGAC_V2_GENE14229, TP57577_TGAC_V2_GENE36006, TP57577_TGAC_V2_GENE21522, TP57577_TGAC_V2_GENE21525, TP57577_TGAC_V2_GENE20225, TP57577_TGAC_V2_GENE7435, TP57577_TGAC_V2_GENE16863

Identifier: PWY18C3-22
Pathway class: Salicylate Biosynthesis
Linked pathways: methylsalicylate -> methylsalicylate degradation -> phenylpropanoid volatiles glycoconjugation (tomato); salicylate -> salicylate biosynthesis II
Expected taxonomic range: Magnoliopsida
Expected taxonomic range: Magnoliopsida
References: PMID 9881368, 24692651, 23955880, 26197563, 16222805, 11960742, 20462477, 23383981, 12921438, 8880210, 17810266, 15283665, 17904410, 17916738, 17916698, 19131332, 21311035, 20070566, 20059742

Summary (from the reference record of this pathway):
The organic volatile methylsalicylate is one of the more than 400 identified volatile organic compounds (VOCs) in plants detected so far [PMID 9881368] which play important roles in defining taste and aroma in fruits such as tomato [PMID 24692651]. But VOCs also represent compounds involved in plant defense through luring predators to plants preyed on by pests [PMID 23955880, 26197563, 16222805] and reproductive biology by attracting pollinators [PMID 11960742, 20462477, 23383981, 12921438]. Although hundreds of VOCs have been found in tomato, methylsalicylate belongs to the few aroma and flavor forming volatile compounds which are above the range of olfactory threshold perceivable by humans. Methylsalicylate is the principal compound (98%) found in essential oil of the perennial plant wintergreen (Gaultheria procumbens) and has been frequently used as food and medicinal additive claimed to have contributed to a drop in cardiovascular mortality in the United States. On the other side, methylsalicylate has also been under investigation because of potential poisoning effects on humans [PMID 8880210]. The catalyzing enzyme, i.e. salicylate 1-O-methyltransferase has been first characterized from Clarkia breweri which is also a member of a new methyltransferase family referred to as SABATH. Salicylate is known as an hormone that is involved in systemic disease resistant in plants, also referred to as systemic acquired resistance (SAR) [PMID 17810266, 15283665, 17904410] but growing evidence points to methylsalicylate as the transmitted signal [PMID 17916738, 17916698, 19131332, 21311035]. However, in order to initiate SAR methylsalicylate must be converted back to salicylate at the target location because in many cases O-methylester of plant hormones have been shown to be ineffective (see methylsalicylate degradation). In tomato, a cDNA encoding a salicylate O-methyltransferase (SAMT1) has been identified, cloned and expressed in E. coli and subsequently subjected to biochemical assays to determine catalytic properties of the enzyme [PMID 20070566]. It could be demonstrated that the SAMT1 encoded protein was very specific for salicylate forming methylsalicylate, hence acting as a salicylate 1-O-methyltransferase. This finding was confirmed by in vivo experiments with sense and antisense transgenic plants either producing significantly more methylsalicylate than control plants or significantly less of the methylsalicylate product [PMID 20070566]. In addition, silencing SAMT1 resulted in a higher infection rate by spider mites (Tetranychus urticae) in tomato because this plant pest became virtually undetectable for their predators. The switching-off of SAMT1 also made tomato plants more prone towards the root fungus Fusarium oxysporum indicating that SAMT1 and its encoded enzyme is able to interfere with direct and indirect plant defense reactions [PMID 20059742].
